# amino acid metabolism > degradation > aromatic aa > tyrosine

Organism: Physcomitrium patens
Source: MapMan bin assignment (MapMan 3, cosmoss V1.6)

Genes assigned to this bin (18):
Pp1s21_161V6.1, Pp1s143_159V6.5, Pp1s30_260V6.1, Pp1s30_260V6.2, Pp1s102_41V6.1, Pp1s102_63V6.1, Pp1s143_159V6.3, Pp1s144_86V6.1, Pp1s143_159V6.2, Pp1s121_161V6.1, Pp1s131_193V6.1, Pp1s143_159V6.4, Pp1s102_59V6.1, Pp1s14_264V6.2, Pp1s14_264V6.1, Pp1s143_159V6.1, Pp1s142_144V6.1, Pp1s102_49V6.1

Identifier: 13.2.6.2
Parent bin: amino acid metabolism > degradation > aromatic aa
